Clusters of the STRING functional association network
Organism: Ignicoccus hospitalis KIN4/I

4Fe4S-binding SPASM domain, and DHS-like NAD/FAD-binding domain superfamily: IGNI_RS02050, IGNI_RS03280, IGNI_RS03285, dys, IGNI_RS04335
Mixed, incl. Folate biosynthesis, and Cytosol: IGNI_RS01005, queE, IGNI_RS01200, IGNI_RS01210, IGNI_RS01215, IGNI_RS01220, IGNI_RS01225, IGNI_RS01230, IGNI_RS01235, IGNI_RS01240, IGNI_RS01570, IGNI_RS01580, IGNI_RS07515, IGNI_RS02320, IGNI_RS02475, IGNI_RS03125, folE, IGNI_RS04005, IGNI_RS04015, IGNI_RS04020, IGNI_RS04025, IGNI_RS07775, IGNI_RS07780, IGNI_RS04470, queC, mqnC, IGNI_RS04485, IGNI_RS04490, IGNI_RS04500, IGNI_RS04510, mqnD, IGNI_RS04675, IGNI_RS04680, IGNI_RS06895, IGNI_RS07005, IGNI_RS07010, IGNI_RS07015, IGNI_RS07020
Mixed, incl. Folate biosynthesis, and PmbA/TldA metallopeptidase domain 1: queE, IGNI_RS02475, folE, IGNI_RS04005, IGNI_RS04015, IGNI_RS04020, IGNI_RS04025, IGNI_RS07775, IGNI_RS07780, IGNI_RS04470, queC, mqnC, IGNI_RS04485, IGNI_RS04490, IGNI_RS04500, IGNI_RS04510, mqnD, IGNI_RS04675, IGNI_RS04680, IGNI_RS06895, IGNI_RS07005, IGNI_RS07010, IGNI_RS07015, IGNI_RS07020
Mixed, incl. Folate biosynthesis, and Menaquinone metabolic process: queE, folE, IGNI_RS04015, IGNI_RS07775, IGNI_RS07780, IGNI_RS04470, queC, mqnC, IGNI_RS04485, IGNI_RS04490, IGNI_RS04500, IGNI_RS04510, mqnD, IGNI_RS06895
Mixed, incl. HhH-GPD domain, and Nucleotide catabolic process: IGNI_RS07775, IGNI_RS07780, IGNI_RS04470, IGNI_RS04485, IGNI_RS04490
Queuosine metabolic process, and Pteridine-containing compound metabolic process: queE, folE, IGNI_RS04015, queC, IGNI_RS04510
Ribosome: rps10, rps11, IGNI_RS01010, rps24e, rps17e, rps19e, rps3, rps6e, rps28e, rps15, rps3ae, rps5, rps4e, rps14, rps8
Mixed, incl. PmbA/TldA metallopeptidase domain 1, and Queuine tRNA-ribosyltransferase: IGNI_RS02475, IGNI_RS04675, IGNI_RS04680, IGNI_RS07005, IGNI_RS07010, IGNI_RS07015, IGNI_RS07020
Ribosome: rps10, rps11, IGNI_RS01010, rps24e, rps19e, rps3, rps6e, rps28e, rps3ae
Mixed, incl. Potassium ion transport, and XMP salvage: IGNI_RS01005, IGNI_RS01200, IGNI_RS01210, IGNI_RS01215, IGNI_RS01220, IGNI_RS01225, IGNI_RS01230, IGNI_RS01235, IGNI_RS01240, IGNI_RS01570, IGNI_RS01580
Mixed, incl. Mechanosensitive ion channel, and Calcineurin-like phosphoesterase: IGNI_RS01215, IGNI_RS01220, IGNI_RS01230, IGNI_RS01235, IGNI_RS01240
Mixed, incl. Glycosyltransferase activity, and Extracellular region: IGNI_RS00520, IGNI_RS00525, IGNI_RS01285, IGNI_RS01300, IGNI_RS01420, IGNI_RS01430, IGNI_RS02065, cutA, IGNI_RS02085, IGNI_RS02090, IGNI_RS02285, IGNI_RS02290, IGNI_RS02300, IGNI_RS03240, wecB, IGNI_RS03250, IGNI_RS03260, IGNI_RS03990, IGNI_RS03995, IGNI_RS04000, IGNI_RS04780, IGNI_RS04785, IGNI_RS05705, IGNI_RS05990, IGNI_RS05995, IGNI_RS07585
Mixed, incl. Glycosylation, and Extracellular region: IGNI_RS00520, IGNI_RS00525, IGNI_RS01420, IGNI_RS01430, IGNI_RS02285, IGNI_RS02290, IGNI_RS02300, IGNI_RS03240, wecB, IGNI_RS03250, IGNI_RS03260, IGNI_RS03990, IGNI_RS03995, IGNI_RS04000, IGNI_RS04780, IGNI_RS04785, IGNI_RS05705, IGNI_RS05990, IGNI_RS05995, IGNI_RS07585
Mixed, incl. Glycosylation, and Racemase and epimerase activity: IGNI_RS00520, IGNI_RS00525, IGNI_RS01420, IGNI_RS01430, IGNI_RS02285, IGNI_RS02290, IGNI_RS02300, IGNI_RS03240, wecB, IGNI_RS03250, IGNI_RS03260, IGNI_RS03990, IGNI_RS03995, IGNI_RS04000, IGNI_RS05705
Mixed, incl. Polysaccharide metabolic process, and Racemase and epimerase activity: IGNI_RS02285, IGNI_RS02290, IGNI_RS02300, IGNI_RS03240, wecB, IGNI_RS03250, IGNI_RS03260
Mixed, incl. Response to antibiotic, and Regulation of signaling: IGNI_RS04780, IGNI_RS04785, IGNI_RS05990, IGNI_RS05995, IGNI_RS07585
Mixed, incl. NurA domain, and Response to metal ion: IGNI_RS01285, IGNI_RS01300, IGNI_RS02065, cutA, IGNI_RS02085, IGNI_RS02090
Mixed, incl. Amino acid transport, and CBS domain superfamily: IGNI_RS00725, IGNI_RS00730, IGNI_RS00735, IGNI_RS00740, IGNI_RS00745, IGNI_RS00750, IGNI_RS02305, IGNI_RS03770, IGNI_RS03775, Igni_0731, IGNI_RS03785, pyrH, IGNI_RS04125, hsp20, IGNI_RS07060, IGNI_RS07115, IGNI_RS07125, IGNI_RS07130
Mixed, incl. Amino acid transport, and ABC transporter, permease: IGNI_RS00725, IGNI_RS00730, IGNI_RS00735, IGNI_RS00740, IGNI_RS00745, IGNI_RS00750, IGNI_RS03770, IGNI_RS03775, Igni_0731, IGNI_RS03785, pyrH
Amino acid transport: IGNI_RS00730, IGNI_RS03770, IGNI_RS03775, Igni_0731, IGNI_RS03785
Mixed, incl. Mut7-C RNAse domain, and HSP20-like chaperone: IGNI_RS04125, hsp20, IGNI_RS07060, IGNI_RS07115, IGNI_RS07125, IGNI_RS07130
Mixed, incl. Cell cycle, and Peptidyl-histidine modification: IGNI_RS01370, IGNI_RS01380, IGNI_RS01385, IGNI_RS01390, IGNI_RS02755, IGNI_RS02765, IGNI_RS02770, IGNI_RS02785, IGNI_RS03410, Igni_0656, dph5, IGNI_RS03420, IGNI_RS04040, IGNI_RS04045, IGNI_RS04055, hxlB, IGNI_RS04065, IGNI_RS04240, IGNI_RS05115, IGNI_RS05120, IGNI_RS05125, IGNI_RS05130, IGNI_RS05135, taw3, feoB, IGNI_RS05160, IGNI_RS05170, IGNI_RS05175, IGNI_RS05685, IGNI_RS05945, IGNI_RS05955, IGNI_RS06330, IGNI_RS06335
Mixed, incl. Nucleoid, and Peptidyl-histidine modification: IGNI_RS02755, IGNI_RS02765, IGNI_RS02770, IGNI_RS02785, IGNI_RS03410, Igni_0656, dph5, IGNI_RS03420, IGNI_RS04055, IGNI_RS04240, IGNI_RS05115, IGNI_RS05120, IGNI_RS05125, IGNI_RS05130, IGNI_RS05135, taw3, feoB, IGNI_RS05160, IGNI_RS05170, IGNI_RS05175, IGNI_RS05945, IGNI_RS05955, IGNI_RS06330, IGNI_RS06335
Mixed, incl. Nucleoid, and Peptidyl-histidine modification: IGNI_RS03410, Igni_0656, dph5, IGNI_RS03420, IGNI_RS04055, IGNI_RS05115, IGNI_RS05120, IGNI_RS05125, IGNI_RS05130, IGNI_RS05135, taw3, feoB, IGNI_RS05160, IGNI_RS05170, IGNI_RS05945, IGNI_RS05955, IGNI_RS06330, IGNI_RS06335
Mixed, incl. Nucleoid, and Peptidyl-histidine modification: dph5, IGNI_RS04055, IGNI_RS05115, IGNI_RS05120, IGNI_RS05125, IGNI_RS05130, IGNI_RS05135, taw3, feoB, IGNI_RS05160, IGNI_RS05170, IGNI_RS06330, IGNI_RS06335
Nucleoid, and Methyltransferase TYW3: IGNI_RS05115, IGNI_RS05120, IGNI_RS05125, IGNI_RS05130, taw3
Mixed, incl. Iron ion homeostasis, and Transition metal ion transmembrane transporter activity: feoB, IGNI_RS05160, IGNI_RS05170, IGNI_RS06330, IGNI_RS06335
Subtilase family, and ClpP/crotonase-like domain superfamily: IGNI_RS02755, IGNI_RS02765, IGNI_RS02770, IGNI_RS02785, IGNI_RS05175
Mixed, incl. S4 RNA-binding domain, and Small ribosomal subunit: rps17e, rps15, rps5, rps4e, rps14, rps8
Mixed, incl. SIS domain, and Sporulation: IGNI_RS01390, IGNI_RS04040, IGNI_RS04045, hxlB, IGNI_RS04065, IGNI_RS05685
Mixed, incl. Glyoxylate and dicarboxylate metabolism, and Coiled coil: IGNI_RS00025, IGNI_RS00030, IGNI_RS06600, IGNI_RS06605, IGNI_RS06610, IGNI_RS06615, IGNI_RS06690
Mixed, incl. DEAD/DEAH box helicase domain, and Transcription regulator AsnC/Lrp, ligand binding domain: IGNI_RS00995, IGNI_RS01000, IGNI_RS01175, IGNI_RS01185, IGNI_RS01335, IGNI_RS01340, IGNI_RS01350, IGNI_RS01355, IGNI_RS03635, IGNI_RS03640, IGNI_RS03645, IGNI_RS03650, IGNI_RS03655, IGNI_RS06030, IGNI_RS06035
Mixed, incl. DEAD/H associated, and Calcineurin-like phosphoesterase: IGNI_RS01335, IGNI_RS01340, IGNI_RS01350, IGNI_RS01355, IGNI_RS06030, IGNI_RS06035
Mixed, incl. XMP salvage, and Helix_turn_helix ASNC type: IGNI_RS03635, IGNI_RS03640, IGNI_RS03645, IGNI_RS03650, IGNI_RS03655
Mixed, incl. Folate biosynthesis, and Phospholipid metabolism: IGNI_RS00885, IGNI_RS00890, IGNI_RS00905, IGNI_RS00910, albA, IGNI_RS00920, IGNI_RS02155, IGNI_RS02160, IGNI_RS02185, IGNI_RS02190, IGNI_RS02195, IGNI_RS02200, IGNI_RS02205, IGNI_RS02210, IGNI_RS02220, IGNI_RS02225, IGNI_RS02240, IGNI_RS02245, IGNI_RS04250, IGNI_RS04260, tes, IGNI_RS04745, IGNI_RS04750, IGNI_RS04795, IGNI_RS04800, IGNI_RS04805, IGNI_RS04810, IGNI_RS05020, egsA, IGNI_RS07480, IGNI_RS07485
Mixed, incl. Phospholipid metabolism, and Alba: IGNI_RS00885, IGNI_RS00890, IGNI_RS00905, IGNI_RS00910, albA, IGNI_RS00920, IGNI_RS02155, IGNI_RS02160, IGNI_RS02185, IGNI_RS02190, IGNI_RS02195, IGNI_RS02200, IGNI_RS02205, IGNI_RS02210, IGNI_RS02220, IGNI_RS02225, IGNI_RS02240, IGNI_RS02245, IGNI_RS04745, IGNI_RS04750, egsA
Mixed, incl. Phospholipid metabolism, and Nucleotidyltransferase domain: IGNI_RS02155, IGNI_RS02185, IGNI_RS02190, IGNI_RS02195, IGNI_RS02200, IGNI_RS02205, IGNI_RS02210, IGNI_RS02220, IGNI_RS02225, egsA
Mixed, incl. Nucleotidyltransferase domain, and Thiamine-phosphate kinase activity: IGNI_RS02185, IGNI_RS02190, IGNI_RS02195, IGNI_RS02205, IGNI_RS02210
Alba, and 4Fe-4S binding domain: IGNI_RS00905, IGNI_RS00910, albA, IGNI_RS00920, IGNI_RS02160
Mixed, incl. Folate biosynthesis, and 4Fe-4S single cluster domain: IGNI_RS04250, IGNI_RS04260, tes, IGNI_RS04795, IGNI_RS04800, IGNI_RS04805, IGNI_RS04810, IGNI_RS05020, IGNI_RS07480, IGNI_RS07485
